EMBL GEMs Geotoga petraea WG14: Histidine metabolism
Organism: Geotoga petraea WG14
14 reactions and 11 genes.
The model file names no subsystems; reactions are grouped by the subsystem or pathway that their identifiers have in BiGG, VMH, KEGG or MetaCyc, so a group may be only a fragment of its pathway.

1. N-Formyl-L-glutamate amidohydrolase (NFORGLUAH), EC 3.5.1.68
   H2O + N-Formyl-L-glutamate => Formate + L-Glutamate + 2 H+  (cytosol)

2. Histidinol-phosphate transaminase (HSTPT), EC 2.6.1.9
   L-Glutamate + 3-(Imidazol-4-yl)-2-oxopropyl phosphate => 2-Oxoglutarate + L-Histidinol phosphate  (cytosol)
   Genes: WP_091404891.1

3. Histidinol-phosphatase (HISTP), EC 3.1.3.15
   H2O + L-Histidinol phosphate => L-Histidinol + Phosphate  (cytosol)
   Genes: WP_091402520.1

4. Histidinol dehydrogenase (HISTD), EC 1.1.1.23
   H2O + L-Histidinol + 2 Nicotinamide adenine dinucleotide => 3 H+ + L-Histidine + 2 Nicotinamide adenine dinucleotide - reduced  (cytosol)
   Genes: WP_091405444.1

5. Histidase r (HISDr), EC 4.3.1.3
   L-Histidine => Ammonium + Urocanate  (cytosol)
   Genes: WP_091405592.1

6. Urocanase (URCN), EC 4.2.1.49
   H2O + Urocanate => 4-Imidazolone-5-propanoate  (cytosol)
   Genes: WP_091403375.1

7. Imidazolonepropionase (IZPN), EC 3.5.2.7
   H2O + 4-Imidazolone-5-propanoate => H+ + N-Formimidoyl-L-glutamate  (cytosol)
   Genes: WP_091403340.1

8. Phosphoribosylpyrophosphate synthetase (PRPPS), EC 2.7.6.1
   ATP + Alpha-D-Ribose 5-phosphate <=> AMP + H+ + 5-Phospho-alpha-D-ribose 1-diphosphate  (cytosol)
   Genes: WP_091403356.1

9. ATP phosphoribosyltransferase (ATPPRT), EC 2.4.2.17
   ATP + 5-Phospho-alpha-D-ribose 1-diphosphate => Diphosphate + 1-(5-Phosphoribosyl)-ATP  (cytosol)
   Genes: WP_091405448.1

10. Phosphoribosyl-ATP pyrophosphatase (PRATPP), EC 3.6.1.31
   H2O + 1-(5-Phosphoribosyl)-ATP => H+ + Diphosphate + 1-(5-Phosphoribosyl)-AMP  (cytosol)
   Genes: WP_091404893.1

11. Phosphoribosyl-AMP cyclohydrolase (PRAMPC), EC 3.5.4.19
   H2O + 1-(5-Phosphoribosyl)-AMP => 1-(5-Phosphoribosyl)-5-[(5-phosphoribosylamino)methylideneamino]imidazole-4-carboxamide  (cytosol)
   Genes: WP_091404893.1

12. 1-(5-phosphoribosyl)-5-[(5-phosphoribosylamino)methylideneamino)imidazole-4-carboxamide isomerase (PRMICI), EC 5.3.1.16
   1-(5-Phosphoribosyl)-5-[(5-phosphoribosylamino)methylideneamino]imidazole-4-carboxamide <=> 5-[(5-phospho-1-deoxyribulos-1-ylamino)methylideneamino]-1-(5-phosphoribosyl)imidazole-4-carboxamide  (cytosol)
   Genes: WP_091405435.1

13. Imidazole-glycerol-3-phosphate synthase (IG3PS), EC 4.1.3.-
   L-Glutamine + 5-[(5-phospho-1-deoxyribulos-1-ylamino)methylideneamino]-1-(5-phosphoribosyl)imidazole-4-carboxamide => 5-Amino-1-(5-Phospho-D-ribosyl)imidazole-4-carboxamide + D-erythro-1-(Imidazol-4-yl)glycerol 3-phosphate + L-Glutamate + H+  (cytosol)

14. Imidazoleglycerol-phosphate dehydratase (IGPDH), EC 4.2.1.19
   D-erythro-1-(Imidazol-4-yl)glycerol 3-phosphate => H2O + 3-(Imidazol-4-yl)-2-oxopropyl phosphate  (cytosol)
   Genes: WP_091405441.1